Organism: Oryza sativa Japonica Group

Receptors in cell-cell communication lists:
1. MST4 (Sugar transport protein MST4): listed by PlantPhoneDB; from orthologs
2. NIT4 (Bifunctional nitrilase/nitrile hydratase NIT4): listed by PlantPhoneDB; from orthologs
3. Os02g0635000: listed by PlantPhoneDB; from orthologs
4. Os03g0358100: listed by PlantPhoneDB; from orthologs

Ligand: Q7XV08